Organism: Utricularia gibba
Source: PlantRegMap
Method: promoter scan with the factor's binding motif, no further support

Genes with the motif in their promoter (425):
Scf00383.g16690, Scf00015.g2183, Scf00222.g13041, Scf00934.g22803, Scf00213.g12767, Scf00817.g21995, Scf00237.g13485, Scf01158.g23992, Scf00090.g7936, Scf00177.g11570, Scf00114.g9169, Scf03196.g26154, Scf00762.g21523, Scf00034.g4128, Scf02061.g25604, Scf00508.g18780, Scf00112.g9070, Scf00319.g15385, Scf00103.g8642, Scf00902.g22608, Scf00696.g20905, Scf00539.g19190, Scf00016.g2317, Scf00115.g9223, Scf00423.g17424,
Scf00054.g5788, Scf00039.g4547, Scf00415.g17277, Scf00274.g14366, Scf00563.g19489, Scf00062.g6299, Scf00063.g6392, Scf00160.g11039, Scf00211.g12691, Scf01352.g24597, Scf00473.g18246, Scf00154.g10778, Scf00214.g12809, Scf00150.g10640, Scf00095.g8184, Scf00274.g14367, Scf00008.g1374, Scf00028.g3565, Scf00347.g15967, Scf00011.g1750, Scf00043.g4895, Scf00437.g17653, Scf00480.g18341, Scf00100.g8469, Scf00038.g4469,
Scf00696.g20906, Scf00244.g13635, Scf00025.g3273, Scf01261.g24338, Scf00042.g4826, Scf00362.g16286, Scf00386.g16728, Scf00272.g14326, Scf00068.g6675, Scf01066.g23556, Scf00017.g2448, Scf00038.g4458, Scf00430.g17530, Scf01858.g25427, Scf00001.g149, Scf00294.g14864, Scf00109.g8911, Scf00513.g18864, Scf00064.g6458, Scf00020.g2764, Scf00067.g6646, Scf00118.g9375, Scf00139.g10236, Scf00982.g23107, Scf00005.g991,
Scf00102.g8568, Scf00098.g8391, Scf03500.g26236, Scf00238.g13519, Scf00785.g21738, Scf00002.g494, Scf00099.g8410, Scf01720.g25275, Scf00435.g17631, Scf00744.g21357, Scf00816.g21990, Scf00292.g14803, Scf00024.g3175, Scf00057.g5969, Scf00001.g296, Scf01134.g23864, Scf02171.g25700, Scf03524.g26243, Scf00533.g19117, Scf00019.g2735, Scf00013.g2009, Scf00036.g4357, Scf00282.g14599, Scf02083.g25626, Scf00725.g21183,
Scf01422.g24776, Scf00162.g11134, Scf00416.g17287, Scf00927.g22770, Scf00107.g8822, Scf00174.g11530, Scf00062.g6300, Scf00338.g15783, Scf00055.g5804, Scf00318.g15375, Scf00090.g7911, Scf01354.g24601, Scf01029.g23353, Scf00627.g20212, ctg11152.g26703, Scf00248.g13722, Scf00274.g14376, Scf01635.g25161, Scf00070.g6788, Scf00130.g9883, Scf00271.g14297, Scf00086.g7694, Scf00077.g7164, Scf00329.g15591, Scf00028.g3571,
Scf00455.g17978, Scf00232.g13323, Scf00058.g6057, Scf00411.g17200, Scf03321.g26192, Scf00049.g5368, Scf00023.g3105, Scf00537.g19174, Scf00339.g15801, Scf00082.g7500, Scf00764.g21534, Scf00071.g6820, Scf00130.g9878, Scf00667.g20637, Scf00086.g7728, Scf01370.g24644, ctg16311.g27121, Scf00056.g5920, Scf00599.g19935, Scf00019.g2734, Scf00056.g5897, Scf00028.g3586, Scf00018.g2564, Scf00297.g14966, Scf00339.g15802,
Scf00441.g17729, Scf00180.g11696, Scf00391.g16831, Scf00328.g15568, Scf00215.g12825, Scf00628.g20227, Scf00069.g6772, Scf00027.g3495, Scf00294.g14863, Scf00113.g9126, Scf00623.g20171, Scf00020.g2841, Scf00533.g19116, Scf00044.g5032, Scf00800.g21864, Scf00022.g3022, Scf00092.g8045, Scf00486.g18449, Scf00001.g232, Scf00173.g11504, Scf00069.g6753, Scf00382.g16668, ctg47882.g28241, Scf00744.g21359, Scf00037.g4398,
Scf00151.g10677, Scf01682.g25230, Scf00127.g9796, Scf02060.g25603, Scf00290.g14782, Scf00004.g815, Scf00206.g12537, Scf00001.g148, Scf01607.g25121, Scf01173.g24046, Scf00775.g21640, Scf01112.g23765, Scf04543.g26492, Scf00200.g12356, Scf00313.g15268, Scf00028.g3622, Scf01327.g24529, Scf00079.g7269, Scf00011.g1717, Scf03064.g26114, Scf00059.g6088, Scf00015.g2191, Scf00016.g2397, Scf00049.g5350, Scf00135.g10102,
Scf00741.g21322, Scf00040.g4637, ctg16224.g27118, Scf00098.g8390, Scf00001.g47, Scf00505.g18746, Scf04687.g26531, Scf01149.g23937, Scf00449.g17881, Scf00005.g1041, Scf00099.g8416, Scf00464.g18105, Scf00142.g10338, Scf00484.g18417, ctg10656.g26657, Scf00115.g9198, Scf00606.g20017, Scf01438.g24816, Scf00575.g19669, Scf00020.g2824, Scf00617.g20113, Scf00016.g2353, Scf00083.g7557, Scf00217.g12908, Scf00008.g1410,
ctg21185.g27422, Scf00389.g16789, Scf00028.g3564, Scf01140.g23901, Scf00012.g1929, Scf00028.g3610, Scf00555.g19403, Scf01413.g24747, Scf00439.g17708, Scf00273.g14356, Scf04580.g26505, Scf00027.g3434, Scf00142.g10332, Scf00464.g18106, Scf00100.g8436, Scf00150.g10641, Scf01923.g25488, Scf00250.g13780, Scf01461.g24864, Scf00671.g20686, Scf01284.g24411, Scf00900.g22600, Scf00807.g21928, Scf01076.g23605, Scf00054.g5789,
Scf00081.g7413, Scf00029.g3673, Scf00213.g12760, ctg33582.g27892, Scf00017.g2399, Scf01395.g24700, Scf00152.g10717, Scf00167.g11286, Scf00673.g20699, Scf00064.g6459, Scf00073.g6955, Scf03658.g26266, Scf00484.g18418, Scf00616.g20107, Scf04212.g26397, Scf01465.g24877, Scf00361.g16269, Scf00072.g6917, Scf00002.g449, ctg10345.g26620, Scf00279.g14499, Scf00076.g7121, Scf01037.g23396, Scf00013.g1960, Scf00033.g4089,
Scf00125.g9677, Scf00101.g8533, Scf00081.g7407, Scf00469.g18196, Scf00296.g14926, Scf00742.g21337, Scf00014.g2092, Scf00682.g20765, Scf00052.g5583, Scf00671.g20688, Scf00078.g7253, Scf00005.g990, Scf00006.g1100, Scf00800.g21867, Scf00186.g11836, Scf00979.g23081, Scf00072.g6904, Scf00010.g1658, Scf00660.g20565, Scf00086.g7698, Scf00089.g7882, Scf00428.g17503, Scf00145.g10432, Scf00084.g7630, Scf03961.g26342,
Scf00357.g16182, Scf00049.g5393, Scf00304.g15096, Scf00358.g16211, Scf00902.g22607, Scf00001.g297, Scf00351.g16072, Scf00275.g14403, Scf00262.g14073, Scf00036.g4308, Scf03615.g26261, Scf00582.g19742, Scf00766.g21557, Scf00332.g15657, Scf00816.g21991, Scf00514.g18879, Scf00097.g8314, Scf00618.g20131, Scf00145.g10440, Scf00292.g14802, Scf00008.g1465, Scf00028.g3543, Scf00038.g4531, Scf00634.g20296, Scf00026.g3414,
Scf00057.g5989, Scf00055.g5822, Scf00221.g13025, Scf00660.g20566, Scf00130.g9879, Scf00172.g11465, Scf01828.g25403, Scf00399.g16981, Scf00021.g2879, Scf00947.g22884, Scf00402.g17050, Scf00428.g17504, Scf00020.g2799, Scf04528.g26485, Scf00079.g7268, Scf00570.g19590, Scf00015.g2176, Scf00001.g292, Scf00714.g21067, ctg19356.g27330, Scf00170.g11429, Scf00102.g8556, Scf00980.g23092, Scf00587.g19801, Scf00116.g9277,
Scf00538.g19182, Scf04204.g26394, Scf00043.g4894, Scf00090.g7938, Scf00232.g13331, Scf00217.g12907, Scf00051.g5553, Scf00493.g18569, Scf00403.g17072, Scf00038.g4459, Scf00082.g7491, ctg15699.g27088, Scf01763.g25325, ctg17776.g27225, Scf00074.g6983, Scf00100.g8461, Scf00817.g21994, Scf00052.g5585, Scf00329.g15592, Scf00001.g155, Scf00242.g13599, Scf00547.g19313, Scf00812.g21956, Scf00608.g20042, Scf00965.g23010,
Scf00373.g16479, Scf00318.g15373, Scf00169.g11361, Scf00087.g7769, Scf00002.g566, Scf00147.g10526, Scf01458.g24854, Scf00075.g7068, Scf00032.g3964, Scf00012.g1928, Scf00232.g13333, Scf00251.g13810, Scf00307.g15163, ctg10126.g26605, Scf00381.g16654, Scf00062.g6342, Scf00021.g2881, Scf00343.g15877, Scf00081.g7406, Scf00299.g14982, Scf00099.g8415, Scf00021.g2880, Scf00001.g251, Scf00250.g13767, Scf00071.g6856,
Scf00030.g3834, Scf00232.g13334, Scf00038.g4474, Scf00710.g21035, Scf00350.g16035, ctg19655.g27344, Scf00417.g17322, Scf00021.g2894, Scf00296.g14913, Scf00016.g2361, Scf00100.g8468, Scf00301.g15038, Scf00081.g7408, Scf00078.g7247, Scf00183.g11750, Scf00001.g338, Scf00096.g8286, Scf00114.g9163, Scf00308.g15182, Scf00397.g16960, Scf00931.g22789, Scf00439.g17689, Scf00223.g13058, Scf00262.g14080, Scf00684.g20781

Regulon: Scf00187.g11898 targets
